Organism: Archaeoglobus sulfaticallidus PM70-1. Proteins placed by automatic annotation (unreviewed entries).

Sub-pathway: AMP from IMP
Step 1 of 2: adenylosuccinate synthase (EC 6.3.4.4). Genes: purA (Asulf_00940, N0BL65)
  IMP + L-aspartate + GTP = N(6)-(1,2-dicarboxyethyl)-AMP + GDP + phosphate + 2 H(+) [RHEA:15753]
Step 2 of 2: adenylosuccinate lyase (EC 4.3.2.2). Genes: Asulf_00493 (N0BJ92)
  N(6)-(1,2-dicarboxyethyl)-AMP = fumarate + AMP [RHEA:16853]
  (2S)-2-[5-amino-1-(5-phospho-beta-D-ribosyl)imidazole-4-carboxamido]succinate = 5-amino-1-(5-phospho-beta-D-ribosyl)imidazole-4-carboxamide + fumarate [RHEA:23920]

Pathway: AMP biosynthesis via de novo pathway (purine metabolism) in Archaeoglobus sulfaticallidus PM70-1.
